Neutrophil extracellular trap formation - Bos indicus (zebu cattle)
KEGG pathway biu04613
Organism: Bos indicus (zebu cattle) (Eukaryotes > Animals > Mammals > Artiodactyla)
Derived from the reference map by orthology, which does not show that the pathway is active here.
Class: Organismal Systems > Immune system

Interactions and regulation (reference wiring, genes placed by orthology):
109578151 [FCGR3] activates SYK.
SYK activates MAP3K7.
MAP3K7 activates MAP2K1/MAP2K2 by phosphorylation.
MAP2K1/MAP2K2 activates MAPK1/MAPK3 by phosphorylation.
MAPK1/MAPK3 indirectly activates the complex of CYBA + NCF1 + NCF2 + RAC1/RAC2 + NCF4.
The complex of CYBA + NCF1 + NCF2 + RAC1/RAC2 + NCF4 activates Hydrogen peroxide/Superoxide.
RAF1 activates MAP2K1/MAP2K2 by phosphorylation.
TLR7/TLR8 indirectly activates the complex of CYBA + NCF1 + NCF2 + RAC1/RAC2 + NCF4.
12-O-Tetradecanoylphorbol 13-acetate indirectly activates PRKCA/PRKCB/PRKCG.
PRKCA/PRKCB/PRKCG activates ATG7.
PRKCA/PRKCB/PRKCG indirectly activates the complex of CYBA + NCF1 + NCF2 + RAC1/RAC2 + NCF4.
SRC activates FCGR1A, 109578180 [FCGR2A], ITGB2, ITGAL/ITGB2, CLEC7A and C5AR1.
109578180 [FCGR2A] binds SYK.
SYK activates PLCB3 group (PLCB3, PLCB2, PLCB1, PLCB4, PLCG1, PLCG2) and PIK3CA group (PIK3CA, PIK3CB, PIK3CD, PIK3R3, PIK3R2, PIK3R1).
SYK indirectly activates MAPK1/MAPK3.
PLCB3 group activates Diacylglycerol and D-myo-Inositol 1,4,5-trisphosphate.
Diacylglycerol activates PRKCA/PRKCB/PRKCG.
PIK3CA group activates Phosphatidylinositol-3,4,5-trisphosphate.
Phosphatidylinositol-3,4,5-trisphosphate activates AKT3/AKT2 and NFKB1/RELA.
AKT3/AKT2 indirectly activates MTOR.
MTOR indirectly activates ATG7.
CLEC7A binds SYK.
ITGAL/ITGB2 binds SYK.
ITGB2 binds SYK.
C5AR1 binds SYK.
C5AR1 indirectly activates Calcium cation.
Calcium cation indirectly activates PADI4.
PADI4 changes state to PADI4.
VDAC1 group (VDAC1, VDAC2, VDAC3, SLC25A4, SLC25A31, PPIF, 109561148 [SLC25A4S]) indirectly activates Hydrogen peroxide/Superoxide.
MPO changes state to MPO.
beta-D-Glucan activates ITGB2 and ITGAL/ITGB2.
beta-D-Glucan activates CLEC7A.
Mannan activates ITGB2 and ITGAL/ITGB2.
C5 activates C5AR1.
Lipopolysaccharide activates TLR2 and TLR4.
TLR4 indirectly activates MAPK14/MAPK13.
TLR2 indirectly activates MAPK1/MAPK3.
The complex of ITGA2B + ITGB3 binds FGA/FGB/FGG.
FGA/FGB/FGG binds ITGB2.
HMGB1/109570634 [HMGB1] activates TLR2 and TLR4.
VWF binds ITGB2.
109569831 [CASP4] activates GSDMD.
SELP activates SELPLG.
HMGB1/109570634 [HMGB1] activates AGER.
CASP1 activates GSDMD.

Genes:
PIK3CA (109557823): LOW QUALITY PROTEIN: phosphatidylinositol 4,5-bisphosphate 3-kinase catalytic subunit alpha isoform [K00922; EC 2.7.1.153]
PIK3CB (109559805): phosphatidylinositol 4,5-bisphosphate 3-kinase catalytic subunit beta isoform [K00922; EC 2.7.1.153]
PIK3CD (109570415): phosphatidylinositol 4,5-bisphosphate 3-kinase catalytic subunit delta isoform [K00922; EC 2.7.1.153]
PLCG1 (109567698): 1-phosphatidylinositol 4,5-bisphosphate phosphodiesterase gamma-1 [K01116; EC 3.1.4.11]
109575203: cathepsin G-like [K01319; EC 3.4.21.20]
109575305: cathepsin G-like [K01319; EC 3.4.21.20]
CASP1 (109570010): caspase-1 [K01370; EC 3.4.22.36]
NFKB1 (109560296): LOW QUALITY PROTEIN: nuclear factor NF-kappa-B p105 subunit [K02580]
PIK3R3 (109556345): phosphoinositide-3-kinase regulatory subunit alpha/beta/delta [K02649]
PIK3R2 (109561418): phosphatidylinositol 3-kinase regulatory subunit beta [K02649]
PIK3R1 (109574805): LOW QUALITY PROTEIN: phosphatidylinositol 3-kinase regulatory subunit alpha [K02649]
PRKCA (109573366): protein kinase C alpha type [K02677; EC 2.7.11.13]
VWF (109558606): von Willebrand factor [K03900]
FGA (109571095): fibrinogen alpha chain [K03903]
FGB (109571096): fibrinogen beta chain [K03904]
FGG (109571094): fibrinogen gamma chain isoform X1 [K03905]
C3 (109561686): complement C3 [K03990]
C5 (109563409): complement C5 [K03994]
C5AR1 (109572958): C5a anaphylatoxin chemotactic receptor 1 [K04010]
RAF1 (109576053): LOW QUALITY PROTEIN: RAF proto-oncogene serine/threonine-protein kinase [K04366; EC 2.7.11.1]
MAP2K1 (109564697): dual specificity mitogen-activated protein kinase kinase 1 isoform X1 [K04368; EC 2.7.12.2]
MAP2K2 (109561751): dual specificity mitogen-activated protein kinase kinase 2 [K04369; EC 2.7.12.2]
MAPK1 (109570973): mitogen-activated protein kinase 1 [K04371; EC 2.7.11.24]
MAPK3 (109578667): mitogen-activated protein kinase 3 [K04371; EC 2.7.11.24]
RAC1 (109578192): ras-related C3 botulinum toxin substrate 1 [K04392]
109569831: caspase-13 isoform X1 [K04394; EC 3.4.22.57, 3.4.22.64]
MAP3K7 (109563902): mitogen-activated protein kinase kinase kinase 7 [K04427; EC 2.7.11.25]
MAPK14 (109577010): mitogen-activated protein kinase 14 isoform X1 [K04441; EC 2.7.11.24]
MAPK13 (109577419): mitogen-activated protein kinase 13 [K04441; EC 2.7.11.24]
AKT3 (109570286): RAC-gamma serine/threonine-protein kinase isoform X1 [K04456; EC 2.7.11.1]
AKT2 (109572496): RAC-beta serine/threonine-protein kinase [K04456; EC 2.7.11.1]
RELA (109554392): transcription factor p65 [K04735]
CLCN4 (109555220): H(+)/Cl(-) exchange transporter 4 isoform X1 [K05012]
CLCN5 (109555237): H(+)/Cl(-) exchange transporter 5 isoform X1 [K05012]
CLCN3 (109562755): H(+)/Cl(-) exchange transporter 3 isoform X1 [K05012]
TLR7 (109555486): toll-like receptor 7 [K05404]
ACTG1 (109573916): actin, cytoplasmic 2 [K05692]
ACTB (109578544): actin, cytoplasmic 1 [K05692]
SRC (109567428): proto-oncogene tyrosine-protein kinase Src [K05704; EC 2.7.10.2]
ITGAL (109578145): integrin alpha-L [K05718]
SYK (109563281): tyrosine-protein kinase SYK isoform X1 [K05855; EC 2.7.10.2]
PLCB3 (109554384): 1-phosphatidylinositol 4,5-bisphosphate phosphodiesterase beta-3 [K05858; EC 3.1.4.11]
PLCB2 (109564927): LOW QUALITY PROTEIN: 1-phosphatidylinositol 4,5-bisphosphate phosphodiesterase beta-2 [K05858; EC 3.1.4.11]
PLCB1 (109567852): 1-phosphatidylinositol 4,5-bisphosphate phosphodiesterase beta-1 isoform X1 [K05858; EC 3.1.4.11]
PLCB4 (109567854): 1-phosphatidylinositol 4,5-bisphosphate phosphodiesterase beta-4 isoform X1 [K05858; EC 3.1.4.11]
PLCG2 (109572707): 1-phosphatidylinositol 4,5-bisphosphate phosphodiesterase gamma-2 isoform X1 [K05859; EC 3.1.4.11]
VDAC1 (109562011): voltage-dependent anion-selective channel protein 1 [K05862]
SLC25A4 (109553455): ADP/ATP translocase 1 [K05863]
109561148: solute carrier family 25 (mitochondrial adenine nucleotide translocator), member 4/5/6/31 [K05863]
SLC25A31 (109571027): ADP/ATP translocase 4 isoform X1 [K05863]
HDAC2 (109563503): histone deacetylase 2 [K06067; EC 3.5.1.98]
HDAC1 (109572356): histone deacetylase 1 isoform X1 [K06067; EC 3.5.1.98]
GP1BA (109574196): platelet glycoprotein Ib alpha chain [K06261]
109578151: low affinity immunoglobulin gamma Fc region receptor III isoform X1 [K06463]
ITGB2 (109560786): integrin beta-2 [K06464]
109578180: low affinity immunoglobulin gamma Fc region receptor II-like [K06472]
ITGA2B (109573568): integrin alpha-IIb [K06476]
ITGB3 (109574140): integrin beta-3 isoform X1 [K06493]
SELP (109570715): P-selectin [K06496]
FCGR1A (109555819): high affinity immunoglobulin gamma Fc receptor I [K06498]
SELPLG (109571485): P-selectin glycoprotein ligand 1 [K06544]
MTOR (109570401): serine/threonine-protein kinase mTOR [K07203; EC 2.7.11.1]
RAC2 (109559531): ras-related C3 botulinum toxin substrate 2 [K07860]
CYBA (109572735): cytochrome b-245 light chain [K08009]
NCF2 (109570384): neutrophil cytosol factor 2 isoform X1 [K08010]
NCF1 (109578828): neutrophil cytosol factor 1 [K08011]
NCF4 (109559523): neutrophil cytosol factor 4 isoform X1 [K08012]
ATG7 (109565568): ubiquitin-like modifier-activating enzyme ATG7 [K08337]
PPIF (109553895): peptidyl-prolyl cis-trans isomerase F, mitochondrial [K09565; EC 5.2.1.8]
AQP9 (109565091): aquaporin-9 [K09877]
CLEC7A (109559671): C-type lectin domain family 7 member A [K10074]
TLR2 (109571498): toll-like receptor 2 [K10159]
TLR4 (109563399): toll-like receptor 4 isoform X1 [K10160]
TLR8 (109555493): toll-like receptor 8 [K10170]
MPO (109573426): LOW QUALITY PROTEIN: myeloperoxidase [K10789; EC 1.11.2.2]
HMGB1 (109566810): high mobility group protein B1 [K10802]
109570634: high mobility group protein B1-like [K10802]
MACROH2A2 (109553840): core histone macro-H2A.2 [K11251]
H2AC21 (109555711): histone H2A type 2-B [K11251]
H2AC20 (109555722): histone H2A type 2-C [K11251]
109555755: histone H2A type 2-A [K11251]
109555846: histone H2A type 2-A-like [K11251]
H2AZ2 (109557533): histone H2A.V [K11251]
H2AJ (109559626): histone H2A.J [K11251]
109560108: histone H2A type 2-A-like [K11251]
H2AZ1 (109560306): histone H2A.Z [K11251]
H2AC25 (109561360): histone H2A type 3 [K11251]
MACROH2A1 (109562035): core histone macro-H2A.1 isoform X1 [K11251]
109567444: histone H2A type 1-like [K11251]
H2AX (109569701): histone H2AX [K11251]
109570995: histone H2A type 3-like [K11251]
109576288: histone H2A type 1-like [K11251]
H2AC17 (109576633): histone H2A type 1 [K11251]
109576634: histone H2A type 1-D [K11251]
H2AC13 (109576635): histone H2A type 1-like [K11251]
H2AC11 (109576636): histone H2A type 1 [K11251]
109576637: histone H2A type 1-H [K11251]
109576638: histone H2A type 1-J [K11251]
H2AC6 (109576898): histone H2A type 1-C [K11251]
H2AC4 (109576899): histone H2A type 1 [K11251]
109576900: histone H2A type 1 [K11251]
109576901: histone H2A type 1-like [K11251]
109577130: histone H2A type 1-A [K11251]
109577385: histone H2A type 1-like [K11251]
109553326: histone H2B type 1-like [K11252]
109553370: histone H2B type 2-E-like [K11252]
109554188: histone H2B type 2-E-like [K11252]
109554797: histone H2B type 2-E-like [K11252]
109554826: LOW QUALITY PROTEIN: histone H2B-like [K11252]
109554827: late histone H2B.L4-like [K11252]
109555054: histone H2B 1/2-like [K11252]
109555097: late histone H2B.L4-like [K11252]
109555100: histone H2B 1/2-like [K11252]
109555114: late histone H2B.L4-like [K11252]
109555146: histone H2B type 1-H-like [K11252]
109555599: histone H2B type 1-L-like [K11252]
H2BC21 (109555733): histone H2B type 2-E [K11252]
109555767: histone H2B type 1 [K11252]
109555789: histone H2B type 2-F [K11252]
109556750: histone H2B type 1-N-like [K11252]
109557844: late histone H2B.L4-like [K11252]
109557853: histone H2B type 1-like [K11252]
H2BK1 (109558160): late histone H2B.L4-like [K11252]
109558408: histone H2B type 2-E-like [K11252]
109558496: histone H2B type 1-like [K11252]
109558865: histone H2B type 2-E-like [K11252]
109560134: histone H2B type 2-E-like [K11252]
109560141: histone H2B type 1-like [K11252]
109560194: histone H2B type 1-L-like [K11252]
109561220: histone H2B type 1-like [K11252]
109561325: histone H2B type 1-like [K11252]
H2BC26 (109561363): histone H2B type 3-B [K11252]
109561690: histone H2B type 1-like [K11252]
109562588: histone H2B type 1-N-like [K11252]
109562705: late histone H2B.L4-like [K11252]
109563452: histone H2B type 1-L-like [K11252]
109563569: late histone H2B.L4-like [K11252]
109564212: histone H2B 1/2-like [K11252]
109564322: histone H2B type 1-H-like [K11252]
109564388: histone H2B type 2-E-like [K11252]
109566869: histone H2B type 1-like [K11252]
109567151: histone H2B type 1-like [K11252]
109567574: histone H2B type 1-N-like [K11252]
109567625: histone H2B type 2-E-like [K11252]
109567646: late histone H2B.L4-like [K11252]
109567838: histone H2B type 1-like [K11252]
109567850: histone H2B type 1-like [K11252]
109569241: histone H2B type 1-like [K11252]
109569407: histone H2B type 1-like [K11252]
109569558: histone H2B type 1-L-like [K11252]
109569780: histone H2B type 1-N-like [K11252]
109570339: histone H2B type 1-L-like [K11252]
109570414: histone H2B type 1-like [K11252]
109571746: histone H2B type 1-like [K11252]
109574783: histone H2B subacrosomal variant [K11252]
109574821: histone H2B type 1-like [K11252]
109576521: histone H2B type 1-J-like [K11252]
109576639: histone H2B type 1-N [K11252]
109576640: histone H2B type 1 [K11252]
109576641: histone H2B type 1 [K11252]
109576643: histone H2B type 1 [K11252]
H2BC12 (109576644): histone H2B type 1-K [K11252]
109576645: histone H2B type 1 [K11252]
109576805: histone H2B type 1-like [K11252]
109576905: histone H2B type 1-M [K11252]
109576906: histone H2B type 1 [K11252]
109576907: histone H2B type 1-B [K11252]
109576908: histone H2B type 1 [K11252]
109576909: histone H2B type 1 [K11252]
109576910: histone H2B type 1-like [K11252]
109576911: histone H2B type 1 [K11252]
109577131: histone H2B type 1-A [K11252]
109577132: histone H2B type 1-A [K11252]
109577386: histone H2B type 1 [K11252]
109577387: histone H2B type 1 [K11252]
109555744: histone H3 [K11253]
109555778: histone H3 [K11253]
109556751: histone H3-like [K11253]
109557292: histone H3.3-like [K11253]
109560658: histone H3.3-like [K11253]
H3-4 (109561359): histone H3.1 [K11253]
109561755: histone H3.3-like [K11253]
109562423: histone H3.1-like [K11253]
109565763: histone H3.3-like [K11253]
109568450: histone H3.3C [K11253]
109569246: histone H3-like [K11253]
H3-3A (109570589): histone H3.3 [K11253]
109570788: histone H3.3C-like [K11253]
109572199: histone H3.3C-like [K11253]
H3-3B (109573674): histone H3.3 [K11253]
H3C12 (109576630): histone H3.1 [K11253]
109576632: histone H3.1-like [K11253]
109576735: LOW QUALITY PROTEIN: uncharacterized protein LOC109576735 [K11253]
109576834: histone H3.1-like [K11253]
109576895: histone H3.1-like [K11253]
109576896: histone H3.1 [K11253]
109576897: histone H3.1-like [K11253]
109577383: histone H3.1-like [K11253]
109577388: uncharacterized protein LOC109577388 [K11253]
109555800: histone H4 [K11254]
109559113: histone H4-like [K11254]
109560439: histone H4-like [K11254]
109563841: histone H4-like [K11254]
109566384: histone H4-like [K11254]
109574900: histone H4-like [K11254]
109576913: histone H4 [K11254]
109576916: histone H4 [K11254]
H4C3 (109576918): histone H4 [K11254]
HAT1 (109566490): histone acetyltransferase type B catalytic subunit isoform X1 [K11303; EC 2.3.1.48]
HDAC3 (109562142): histone deacetylase 3 [K11404; EC 3.5.1.98]
HDAC4 (109556936): histone deacetylase 4 [K11406; EC 3.5.1.98]
HDAC5 (109573873): histone deacetylase 5 isoform X1 [K11406; EC 3.5.1.98]
HDAC6 (109555290): histone deacetylase 6 isoform X1 [K11407; EC 3.5.1.98]
HDAC7 (109559172): histone deacetylase 7 isoform X1 [K11408; EC 3.5.1.98]
HDAC9 (109557285): histone deacetylase 9 isoform X1 [K11409; EC 3.5.1.98]
HDAC11 (109576304): histone deacetylase 11 [K11418; EC 3.5.1.98]
109575889: cathelicidin-4-like [K13916]
109575890: cathelicidin-4-like [K13916]
109575948: cathelicidin-5 [K13916]
109575951: cathelicidin-2 [K13916]
109575953: cathelicidin-3 [K13916]
109575954: cathelicidin-1-like [K13916]
109575955: cathelicidin-1 [K13916]
109575968: cathelicidin-7 [K13916]
109575975: cathelicidin-4 [K13916]
109575985: LOW QUALITY PROTEIN: cathelicidin-6-like [K13916]
VDAC2 (109553821): voltage-dependent anion-selective channel protein 2 [K15040]
VDAC3 (109553397): voltage-dependent anion-selective channel protein 3 [K15041]
PRKCB (109578560): protein kinase C beta type isoform X1 [K19662; EC 2.7.11.13]
PRKCG (109572998): protein kinase C gamma type [K19663; EC 2.7.11.13]
AGER (109577209): advanced glycosylation end product-specific receptor isoform X1 [K19722]
GSDMD (109568375): LOW QUALITY PROTEIN: gasdermin-D [K20917]
PADI4 (109577227): protein-arginine deiminase type-4 [K24669; EC 3.5.3.15]
